Pyrimidine degradation in Anatilimnocola aggregata ETA A8

Genome GCF_007747655.1 (Planctomycetota); 6 of 7 orthologous groups present.

- SsuD, Pyrimidine monooxygenase RutA (COG2141; EC 1.14.99.46): ETAA8_RS34495 (WP_202921694.1, 215 aa)
- PncA, Ureidoacrylate amidohydrolase (COG1335; EC 3.5.1.110): ETAA8_RS02070 (WP_145084174.1, 223 aa), ETAA8_RS06055 (WP_145086337.1, 215 aa), ETAA8_RS09155 (WP_145087679.1, 226 aa), ETAA8_RS15895 (WP_202921867.1, 238 aa), ETAA8_RS19685 (WP_145092194.1, 180 aa), ETAA8_RS23265 (WP_145094057.1, 209 aa), ETAA8_RS30380 (WP_145097913.1, 197 aa), ETAA8_RS30820 (WP_145098169.1, 544 aa), ETAA8_RS32930 (WP_145099279.1, 180 aa)
- RidA, Enamine deaminase RidA (COG0251; EC 3.5.99.10): ETAA8_RS01215 (WP_145083705.1, 146 aa), ETAA8_RS21200 (WP_145092968.1, 116 aa), ETAA8_RS21530 (WP_145093119.1, 155 aa), ETAA8_RS34155 (WP_145099974.1, 133 aa)
- NfnB, Malonic semialdehyde reductase (COG0778; EC 1.1.1.298): ETAA8_RS32200 (WP_145098888.1, 216 aa)
- YdfG, 3-hydroxy acid dehydrogenase (COG4221; 1.1.1.298;EC 1.1.1.381): ETAA8_RS01515 (WP_145083877.1, 250 aa), ETAA8_RS20480 (WP_145092587.1, 229 aa), ETAA8_RS26450 (WP_145095773.1, 357 aa), ETAA8_RS33715 (WP_145099732.1, 245 aa)
- RutF, NADH-flavin reductase (COG1853; EC 1.5.1.42): ETAA8_RS29165 (WP_145097269.1, 194 aa)
Not found in this genome: UraA (COG2233)
